Pathway: Cobalamin transport and metabolism - Metallosphaera cuprina
KEGG pathway mcn04980
Organism: Metallosphaera cuprina (Prokaryotes > Archaea > Thermoproteota > Metallosphaera)
Derived from the reference map by orthology, which does not show that the pathway is active here.
Class: Organismal Systems > Digestive system

[Interactions and regulation (reference wiring, genes placed by orthology)]
* Mcup_0635 [MMAB]/Mcup_0345 [MMAB] activates Cob(II)alamin by binding.
* Cobamide coenzyme binds Mcup_0234 [MMAA].

[Genes]
* Mcup_0635: ATP:cob(I)alamin adenosyltransferase [K00798; EC 2.5.1.17]
* Mcup_0345: ATP:cob(I)alamin adenosyltransferase [K00798; EC 2.5.1.17]
* Mcup_0234: LAO/AO transport system ATPase [K07588; EC 3.6.5.-]
